Pathway: Novobiocin biosynthesis - Pseudomonas vesperimontis
KEGG pathway pvq00401
Organism: Pseudomonas vesperimontis (Prokaryotes > Bacteria > other Gammaproteobacteria > Pseudomonas)
Genes are placed on KEGG's reference pathway by orthology. The organism may not use every step.
Only part of this genome's gene assignments is listed here.
Class: Metabolism > Biosynthesis of other secondary metabolites

## Reactions
- L-Tyrosine <=> 3-(4-Hydroxyphenyl)pyruvate. L-Tyrosine + 2-Oxoglutarate <=> 3-(4-Hydroxyphenyl)pyruvate + L-Glutamate (R00734, EC 2.6.1.9). Catalysed by histidinol-phosphate aminotransferase: hisC (WOB24_11930), hisC (WOB24_14505).
